One subsystem of 2763671.3 (emmamglass/ProbioticsAndWomensHealth), a genome-scale metabolic model of Jingyaoa shaoxingensis: 41 reactions and 49 genes.
The model file names no subsystems; reactions are grouped by the subsystem or pathway that their identifiers have in BiGG, VMH, KEGG or MetaCyc, so a group may be only a fragment of its pathway.
Identifiers like rix:RO1_12860 are KEGG genes, often of other species, which seem to stand in for this genome's matching genes.

1. CobT, EC 2.4.2.21
   Dimethylbenzimidazole + Nicotinate ribonucleotide ⇌ Niacin + alpha-Ribazole 5'-phosphate + H+  (cytosol)
   Genes: rix:RO1_12860 or bpsa:BBU_1201 or blab:EYS05_14425

2. alpha-ribazole 5-phosphate phosphatase, EC 3.1.3.73
   H2O + alpha-Ribazole 5'-phosphate → alpha-Ribazole + Phosphate  (cytosol)
   Genes: thep:DYI95_010310 or rum:CK1_05910 or toc:Toce_1419 or gfe:Gferi_19210

3. Cobs, EC 2.7.8.26
   alpha-Ribazole + Adenosylcobinamide-GDP ⇌ H+ + GMP + Calomide  (cytosol)
   Genes: blau:DQQ01_09595

4. Atp:Cob(I)Alamin Co-Beta-Adenosyltransferase, EC 2.5.1.17
   Cbl + ATP ⇌ Calomide + Triphosphate  (cytosol)
   Genes: bhan:CGC63_13610 or ccb:Clocel_2214

5. ATP:cobinamide Cobeta-adenosyltransferase, EC 2.5.1.17
   Cobinamide + ATP ⇌ Triphosphate + Adenosyl cobinamide  (cytosol)
   Genes: bhan:CGC63_13610 or ccb:Clocel_2214

6. ATP:cob(I)yrinic acid-a,c-diamide Cobeta-adenosyltransferase, EC 2.5.1.17
   Cob(I)yrinate diamide + ATP ⇌ Adenosyl cobyrinate diamide + Triphosphate  (cytosol)
   Genes: bhan:CGC63_13610 or ccb:Clocel_2214

7. adenosylcobyric acid synthase (glutamine-hydrolysing), EC 6.3.5.10
   4 L-Glutamine + Adenosyl cobyrinate diamide + 4 H2O + 4 ATP ⇌ Adenosylcobyric acid + 4 ADP + 4 L-Glutamate + 4 Phosphate + 4 H+  (cytosol)
   Genes: mfv:Mfer_0413 or bhan:CGC63_07835

8. Cobyrinate:L-Glutamine Amido-Ligase (Adp-Forming), EC 6.3.5.11
   2 H2O + 2 ATP + 2 L-Glutamine + Cobyrinate ⇌ 2 ADP + 2 Phosphate + 2 L-Glutamate + 2 H+ + Cob(II)yrinate diamide  (cytosol)
   Genes: rob:CK5_24030

9. rxn06887, EC 6.3.5.9
   2 H2O + 2 ATP + 2 L-Glutamine + Hydrogenobyrinate ⇌ 2 ADP + 2 Phosphate + 2 L-Glutamate + 2 H+ + Hydrogenobyrinate diamide  (cytosol)
   Genes: rob:CK5_24030

10. Hydrogenobyrinic-Acid-A,C-Diamide:Cobalt Cobalt-Ligase (Adp-Forming), EC 6.6.1.2
   Hydrogenobyrinate diamide + H2O + ATP + Co2+ ⇌ Cob(II)yrinate diamide + ADP + Phosphate + 5 H+  (cytosol)
   Genes: aja:AJAP_07400 or ruk:A4V00_03225

11. Adenosylcobinamide-Phosphate Synthase, EC 6.3.1.10
   ATP + (R)-1-Aminopropan-2-yl phosphate + Adenosylcobyric acid ⇌ ADP + Phosphate + H+ + Adenosyl cobinamide phosphate  (cytosol)
   Genes: byl:A4V09_05585

12. rxn04413, EC 2.7.1.156
   GTP + Adenosyl cobinamide ⇌ GDP + Adenosyl cobinamide phosphate + H+  (cytosol)
   Genes: rum:CK1_05880 or bhan:CGC63_07855

13. Adenosyl cobinamide phosphate guanyltransferase, EC 2.7.7.62
   GTP + Adenosyl cobinamide phosphate ⇌ Adenosylcobinamide-GDP + PPi  (cytosol)
   Genes: rum:CK1_05880 or bhan:CGC63_07855

14. Adenosyl cobinamide kinase, EC 2.7.1.156
   Adenosyl cobinamide + ATP ⇌ Adenosyl cobinamide phosphate + ADP + H+  (cytosol)
   Genes: rum:CK1_05880 or bhan:CGC63_07855

15. adenosylcobyric acid:(R)-1-aminopropan-2-ol ligase (ADP-forming), EC 6.3.1.10
   1-Aminopropan-2-ol + ATP + Adenosylcobyric acid ⇌ ADP + Phosphate + H+ + Adenosyl cobinamide  (cytosol)
   Genes: byl:A4V09_05585

16. Atp-Dependent Ferredoxin:Protochlorophyllide-A 7,8-Oxidoreductase, EC 1.18.-.-, 1.3.7.7
   Protochlorophyllide + H2O + ATP + H+ ⇌ Chlorophyllide + ADP + Phosphate  (cytosol)
   Genes: cyl:AA637_12935

17. (S)-4-Amino-5-oxopentanoate 4,5-aminomutase, EC 5.4.3.8
   L-Glutamate1-semialdehyde ⇌ 5-Aminolevulinate  (cytosol)
   Genes: bhan:CGC63_07765

18. 5-Aminolevulinate hydro-lyase(adding 5-aminolevulinate and, EC 4.2.1.24
   2 5-Aminolevulinate → 2 H2O + H+ + Porphobilinogen  (cytosol)
   Genes: rob:CK5_24640

19. (4-[2-carboxyethyl]-3-[carboxymethyl]pyrrol-2-yl)methyltransferase (hydrolysing), EC 2.5.1.61, 4.3.1.8
   4 Porphobilinogen + H2O → 4 NH3 + Hydroxymethylbilane  (cytosol)
   Genes: bhan:CGC63_07780

20. Hydroxymethylbilane hydro-lyase(cyclizing), EC 4.2.1.75
   Hydroxymethylbilane ⇌ H2O + UroporphyrinogenIII  (cytosol)
   Genes: rum:CK1_12310

21. Uroporphyrinogen Iii Decarboxylase, EC 4.1.1.37
   UroporphyrinogenIII + 4 H+ → CoproporphyrinogenIII + 4 CO2  (cytosol)
   Genes: ock:EXM22_12255 or pbp:STSP1_00153 or caa:Caka_0351 or pbas:SMSP2_01491

22. Coproporphyrinogen-Iii:S-Adenosyl-L-Methionine Oxidoreductase(Decarboxylating), EC 1.3.98.3, 1.3.99.22
   2 S-Adenosyl-L-methionine + CoproporphyrinogenIII ⇌ ProtoporphyrinogenIX + 2 5'-Deoxyadenosine + 2 CO2 + 2 L-Methionine  (cytosol)
   Genes: rbp:B6259_07425 or fgo:C4N16_07750 or blab:EYS05_03035

23. Uroporphyrinogen Methyltransferase, EC 2.1.1.107
   2 S-Adenosyl-L-methionine + UroporphyrinogenIII ⇌ 2 S-Adenosyl-homocysteine + H+ + Precorrin 2  (cytosol)
   Genes: rum:CK1_12310

24. S-Adenosyl-L-Methionine:1-Precorrin-6Y C5,15-Methyltransferase (C-12-Decarboxylating), EC 2.1.1.132
   Precorrin 6B + 2 S-Adenosyl-L-methionine ⇌ Precorrin 8 + CO2 + 2 S-Adenosyl-homocysteine + 2 H+  (cytosol)
   Genes: bhan:CGC63_07880

25. Magnesium Protoporphyrin Ix Methyltransferase, EC 2.1.1.11
   Mg-protoporphyrin IX + S-Adenosyl-L-methionine + H+ ⇌ Mg-Protoporphyrin IX 13-monomethyl ester + S-Adenosyl-homocysteine  (cytosol)
   Genes: hcv:FTV88_2639

26. S-adenosyl-L-methionine:precorrin-4 C11 methyltransferase, EC 2.1.1.133
   Precorrin 4 + S-Adenosyl-L-methionine ⇌ Precorrin 5 + S-Adenosyl-homocysteine + H+  (cytosol)
   Genes: bpro:PMF13cell1_04266

27. Precorrin-4 C11-Methyltransferase, EC 2.1.1.133
   Cobalt-precorrin 4 + S-Adenosyl-L-methionine ⇌ Cobalt-precorrin 5 + S-Adenosyl-homocysteine  (cytosol)
   Genes: bpro:PMF13cell1_04266

28. S-Adenosyl-L-Methionine:Cobalt-Precorrin-5B (C1)-Methyltransferase, EC 2.1.1.195
   Cobalt-precorrin 5B + S-Adenosyl-L-methionine ⇌ Cobalt-precorrin 6 + S-Adenosyl-homocysteine + H+  (cytosol)
   Genes: pth:PTH_0951 or fpa:FPR_29210 or fpr:FP2_02770 or fpra:CG447_11805 or blau:DQQ01_09645

29. S-Adenosyl-L-methionine:precorrin-4 C20-methyltransferase, EC 2.1.1.130
   S-Adenosyl-L-methionine + Precorrin 2 ⇌ Precorrin 3A + S-Adenosyl-homocysteine + H+  (cytosol)
   Genes: blab:EYS05_14710

30. S-adenosyl-L-methionine:cobalt-factor-II C20-methyltransferase, EC 2.1.1.151
   S-Adenosyl-L-methionine + Cobalt-precorrin 2 ⇌ Cobalt-factor III + S-Adenosyl-homocysteine + H+  (cytosol)
   Genes: blab:EYS05_14710

31. S-Adenosyl-L-methionine:precorrin-3B C17-methyltransferase, EC 2.1.1.131
   Precorrin 3B + S-Adenosyl-L-methionine ⇌ Precorrin 4 + S-Adenosyl-homocysteine + 2 H+  (cytosol)
   Genes: fgo:C4N16_00305 or bhan:CGC63_07885

32. precorrin-3B C17-methyltransferase, EC 2.1.1.131
   Cobalt-precorrin 3 + S-Adenosyl-L-methionine ⇌ Cobalt-precorrin 4 + S-Adenosyl-homocysteine + H+  (cytosol)
   Genes: fgo:C4N16_00305 or bhan:CGC63_07885

33. Cobalt-Precorrin5A Hydrolase, EC 3.7.1.12
   H2O + Cobalt-precorrin 5 ⇌ H+ + Acetaldehyde + Cobalt-precorrin 5B  (cytosol)
   Genes: cpy:Cphy_1377

34. Precorrin 8X 11,12-methylmutase, EC 5.4.1.2, 5.4.99.61
   3 H+ + Precorrin 8 ⇌ Hydrogenobyrinate  (cytosol)
   Genes: blab:EYS05_14755

35. S-Adenosyl-L-methionine:uroporphyrin-III C-methyltransferase, EC 1.3.1.76
   Precorrin 2 + NAD ⇌ NADH + 2 H+ + Sirohydrochlorin  (cytosol)
   Genes: rob:CK5_24610

36. Anaerobic Cobalt Chelatase, EC 4.99.1.3
   Co2+ + Sirohydrochlorin ⇌ Cobalt-precorrin 2 + 2 H+  (cytosol)
   Genes: rho:RHOM_08995 or acac:EYQ97_08795 or kal:KALB_1452

37. Sirohydrochlorin Ferrochelatase, EC 4.99.1.4
   Fe2+ + Sirohydrochlorin ⇌ Siroheme + 2 H+  (cytosol)
   Genes: rob:CK5_24610

38. RXN-10642, EC 4.1.1.37
   UroporphyrinogenI + 4 H+ → CoproporphyrinogenI + 4 CO2  (cytosol)
   Genes: ock:EXM22_12255 or pbp:STSP1_00153 or caa:Caka_0351 or pbas:SMSP2_01491

39. precorrin-8X methylmutase, EC 5.4.1.2, 5.4.99.60
   Cobalt-precorrin 8 ⇌ Cobyrinate + H+  (cytosol)
   Genes: blab:EYS05_14755

40. L-threonine-O-3-phosphate carboxy-lyase, EC 4.1.1.81
   L-Threonine phosphate + H+ → (R)-1-Aminopropan-2-yl phosphate + CO2  (cytosol)
   Genes: arf:AR1Y2_1897

41. Magnesium-protoporphyrin IX chelatase, EC 6.6.1.1
   Mg + Protoporphyrin + H2O + ATP ⇌ ADP + Phosphate + 3 H+ + Mg-protoporphyrin IX  (cytosol)
   Genes: asd:AS9A_1609

Genes: mfv:Mfer_0413, bhan:CGC63_07835, rix:RO1_12860, bpsa:BBU_1201, blab:EYS05_14425, cyl:AA637_12935, rho:RHOM_08995, acac:EYQ97_08795, kal:KALB_1452, thep:DYI95_010310, rum:CK1_05910, toc:Toce_1419, gfe:Gferi_19210, bhan:CGC63_13610, ccb:Clocel_2214, bhan:CGC63_07765, rum:CK1_05880, bhan:CGC63_07855, rob:CK5_24610, bhan:CGC63_07880, ock:EXM22_12255, pbp:STSP1_00153, caa:Caka_0351, pbas:SMSP2_01491, rbp:B6259_07425, fgo:C4N16_07750, blab:EYS05_03035, blau:DQQ01_09595, blab:EYS05_14755, arf:AR1Y2_1897, hcv:FTV88_2639, aja:AJAP_07400, ruk:A4V00_03225, bpro:PMF13cell1_04266, pth:PTH_0951, fpa:FPR_29210, fpr:FP2_02770, fpra:CG447_11805, blau:DQQ01_09645, byl:A4V09_05585, rum:CK1_12310, rob:CK5_24030, bhan:CGC63_07780, blab:EYS05_14710, cpy:Cphy_1377, asd:AS9A_1609, fgo:C4N16_00305, bhan:CGC63_07885, rob:CK5_24640

Subsystem: Porphyrin and chlorophyll metabolism